Pyruvate fermentation to lactate in Caproicibacterium amylolyticum

Class: Fermentation. Proteins placed by automatic annotation (unreviewed entries).

Sub-pathway: (S)-lactate from pyruvate
Step 1 of 1: L-lactate dehydrogenase (EC 1.1.1.27). Genes: ldh (H6X83_08990, A0A7G9WEH9), ldh (H6X83_12140, A0A7G9WG51)
  (S)-lactate + NAD(+) = pyruvate + NADH + H(+) [RHEA:23444]
